# Photosynthesis > photophosphorylation > linear electron flow > ferredoxin electron carrier activities

Organism: Panicum hallii
Source: MapMan bin assignment (PLAZA 5.0)

Photosynthesis > photophosphorylation > linear electron flow > ferredoxin electron carrier activities > NADP-reduction-targeted ferredoxin (Fd) (7):
- Pahal.2G077400
- Pahal.3G260100
- Pahal.5G081300
- Pahal.6G004600
- Pahal.6G004700
- Pahal.7G139300
- Pahal.9G019900

Photosynthesis > photophosphorylation > linear electron flow > ferredoxin electron carrier activities > non-NADP-reduction-targeted ferredoxin (FdC) (2):
- Pahal.9G132900
- Pahal.9G145600

Identifier: 1.1.5.1
Parent bin: Photosynthesis > photophosphorylation > linear electron flow
Child terms with annotated genes: Photosynthesis > photophosphorylation > linear electron flow > ferredoxin electron carrier activities > NADP-reduction-targeted ferredoxin (Fd) (7); Photosynthesis > photophosphorylation > linear electron flow > ferredoxin electron carrier activities > non-NADP-reduction-targeted ferredoxin (FdC) (2)
